A KEGG organism pathway
Organism: Amylibacter sp. IMCC11727 (Prokaryotes > Bacteria > Alphaproteobacteria > Amylibacter)
Derived from the reference map by orthology, which does not show that the pathway is active here.
Only part of this genome's gene assignments is listed here.

Reactions:
7-Methyl-3-oxo-6-octenoyl-CoA => 5-Methylhex-4-enoyl-CoA. 7-Methyl-3-oxo-6-octenoyl-CoA + CoA <=> 5-Methylhex-4-enoyl-CoA + Acetyl-CoA (R08091, EC 2.3.1.16). Catalysed by acetyl-CoA acyltransferase: QBD29_07155.
(2E)-5-Methylhexa-2,4-dienoyl-CoA => 3-Hydroxy-5-methylhex-4-enoyl-CoA. (2E)-5-Methylhexa-2,4-dienoyl-CoA + H2O <=> 3-Hydroxy-5-methylhex-4-enoyl-CoA (R08093, EC 4.2.1.17). Catalysed by 3-hydroxyacyl-CoA dehydrogenase / enoyl-CoA hydratase / 3-hydroxybutyryl-CoA epimerase: QBD29_04635.
3-Hydroxy-5-methylhex-4-enoyl-CoA => 5-Methyl-3-oxo-4-hexenoyl-CoA. 3-Hydroxy-5-methylhex-4-enoyl-CoA + NAD+ <=> 5-Methyl-3-oxo-4-hexenoyl-CoA + NADH + H+ (R08094, EC 1.1.1.35). Catalysed by 3-hydroxyacyl-CoA dehydrogenase / enoyl-CoA hydratase / 3-hydroxybutyryl-CoA epimerase: QBD29_04635.
5-Methyl-3-oxo-4-hexenoyl-CoA => 3-Methylcrotonyl-CoA. 5-Methyl-3-oxo-4-hexenoyl-CoA + CoA <=> 3-Methylcrotonyl-CoA + Acetyl-CoA (R08095, EC 2.3.1.16). Catalysed by acetyl-CoA acyltransferase: QBD29_07155.
cis-2-Methyl-5-isopropylhexa-2,5-dienoyl-CoA => 3-Hydroxy-2,6-dimethyl-5-methylene-heptanoyl-CoA. cis-2-Methyl-5-isopropylhexa-2,5-dienoyl-CoA + H2O <=> 3-Hydroxy-2,6-dimethyl-5-methylene-heptanoyl-CoA (R06411, EC 4.2.1.17). Catalysed by 3-hydroxyacyl-CoA dehydrogenase / enoyl-CoA hydratase / 3-hydroxybutyryl-CoA epimerase: QBD29_04635.
trans-2-Methyl-5-isopropylhexa-2,5-dienoyl-CoA => 3-Hydroxy-2,6-dimethyl-5-methylene-heptanoyl-CoA. trans-2-Methyl-5-isopropylhexa-2,5-dienoyl-CoA + H2O <=> 3-Hydroxy-2,6-dimethyl-5-methylene-heptanoyl-CoA (R06412, EC 4.2.1.17). Catalysed by 3-hydroxyacyl-CoA dehydrogenase / enoyl-CoA hydratase / 3-hydroxybutyryl-CoA epimerase: QBD29_04635.

The pathway described above: Pinene, camphor and geraniol degradation - Amylibacter sp. IMCC11727
KEGG pathway amyl00907
Class: Metabolism > Metabolism of terpenoids and polyketides
